EMBL GEMs Desulfobacter curvatus DSM 3379: Valine, leucine and isoleucine degradation
Organism: Desulfobacter curvatus DSM 3379
5 reactions and 4 genes.
The model file names no subsystems; reactions are grouped by the subsystem or pathway that their identifiers have in BiGG, VMH, KEGG or MetaCyc, so a group may be only a fragment of its pathway.

1. 3-hydroxyacyl-CoA dehydratase (3-hydroxyisobutyryl-CoA) (mitochondria) (ECOAH12), EC 4.2.1.17
   H2O + 2-Methylprop-2-enoyl-CoA => (S)-3-Hydroxyisobutyryl-CoA  (cytosol)

2. 2 Methylprop 2 enoyl CoA  2 Methylbut 2 enoyl CoA (ECOAH9ir), EC 4.2.1.17
   H2O + Trans-2-Methylbut-2-enoyl-CoA <=> (S)-3-Hydroxy-2-methylbutyryl-CoA  (cytosol)
   Genes: WP_020588055.1

3. 3 hydroxyacyl CoA dehydrogenase  2 Methylacetoacetyl CoA (HACD9), EC 1.1.1.35
   NAD+ + (S)-3-Hydroxy-2-methylbutyryl-CoA <=> H+ + NADH + 2-Methyl-3-acetoacetyl-CoA  (cytosol)
   Genes: WP_020588965.1

4. 2-Methylacetyl-CoA thiolase (MACCOAT), EC 2.3.1.9
   CoA + 2-Methyl-3-acetoacetyl-CoA => Acetyl-CoA + Propanoyl-CoA  (cytosol)
   Genes: WP_020588337.1 or WP_020588964.1

5. 2-oxoisovalerate dehydrogenase (acylating; 3-methyl-2-oxopentanoate) (OIVD3), EC 1.2.1.25
   (S)-3-Methyl-2-oxopentanoate + CoA + NAD+ => CO2 + NADH + 2-Methylbutanoyl-CoA  (cytosol)